Sphingolipid metabolism - Clostridium cf. saccharolyticum K10
KEGG pathway cso00600
Organism: Clostridium cf. saccharolyticum K10 (Prokaryotes > Bacteria > Clostridia > Lacrimispora)
Genes are placed on KEGG's reference pathway by orthology. The organism may not use every step.
Class: Metabolism > Lipid metabolism

## Reactions
  Digalactosylceramide => Galactosylceramide. Digalactosylceramide + H2O <=> Galactosylceramide + D-Galactose (R04019, EC 3.2.1.22). Catalysed by alpha-galactosidase: CLS_32520.
  alpha-D-Galactosyl-(1->4)-beta-D-galactosyl-(1->4)-beta-D-glucosyl-(1<->1)-ceramide => Lactosylceramide. alpha-D-Galactosyl-(1->4)-beta-D-galactosyl-(1->4)-beta-D-glucosyl-(1<->1)-ceramide + H2O <=> D-Galactose + Lactosylceramide (R03618, EC 3.2.1.22). Catalysed by alpha-galactosidase: CLS_32520.
